Organism: Pandoraea anhela. Proteins placed by automatic annotation (unreviewed entries).

Sub-pathway: 7,8-diaminononanoate from 8-amino-7-oxononanoate (SAM route)
Step 1 of 1: adenosylmethionine--8-amino-7-oxononanoate transaminase (EC 2.6.1.62). Genes: bioA (PAN31108_00705, A0A5E4SC17)
  (8S)-8-amino-7-oxononanoate + S-adenosyl-L-methionine = S-adenosyl-4-methylsulfanyl-2-oxobutanoate + (7R,8S)-7,8-diammoniononanoate [RHEA:16861]

Sub-pathway: biotin from 7,8-diaminononanoate
Step 1 of 2: dethiobiotin synthase (EC 6.3.3.3). Genes: bioD (PAN31108_00707, A0A5E4SDG6)
  (7R,8S)-7,8-diammoniononanoate + CO2 + ATP = (4R,5S)-dethiobiotin + ADP + phosphate + 3 H(+) [RHEA:15805]
Step 2 of 2: biotin synthase (EC 2.8.1.6). Genes: bioB (PAN31108_00708, A0A5E4SC59)
  (4R,5S)-dethiobiotin + (sulfur carrier)-SH + 2 reduced [2Fe-2S]-[ferredoxin] + 2 S-adenosyl-L-methionine = (sulfur carrier)-H + biotin + 2 5'-deoxyadenosine + 2 L-methionine + 2 oxidized [2Fe-2S]-[ferredoxin] [RHEA:22060]

Not placed at a step:
Member: malonyl-[acyl-carrier protein] O-methyltransferase (EC 2.1.1.197). Genes: bioC (PAN31108_03887, A0A5E4XI11)
  malonyl-[ACP] + S-adenosyl-L-methionine = malonyl-[ACP] methyl ester + S-adenosyl-L-homocysteine [RHEA:17105]
Member: 8-amino-7-oxononanoate synthase (EC 2.3.1.47). Genes: bioF (PAN31108_00706, A0A5E4SDK4)
  6-carboxyhexanoyl-[ACP] + L-alanine + H(+) = (8S)-8-amino-7-oxononanoate + holo-[ACP] + CO2 [RHEA:42288]

Pathway: biotin biosynthesis (cofactor biosynthesis) in Pandoraea anhela.
